Lipid metabolism > sphingolipid biosynthesis > sphingolipid fatty acid 2-hydroxylase (FAH)
Oropetium thomaeum, MapMan bin assignment (PLAZA 5.0)

Identifier: 5.4.11
Parent bin: Lipid metabolism > sphingolipid biosynthesis

Genes assigned to this bin (2):
- Ot_Chr4_g07764
- Ot_Chr10_gn30036
